Phosphatidylinositol phosphate biosynthesis in Hipposideros armiger

Class: Phospholipid metabolism. Proteins placed by automatic annotation (unreviewed entries).

Member: phosphatidylinositol-4,5-bisphosphate 3-kinase (EC 2.7.1.153). Genes: PIK3CG (A0A8B7QFQ5), PIK3CD (A0A8B7R3N4)
  a 1,2-diacyl-sn-glycero-3-phospho-(1D-myo-inositol-4,5-bisphosphate) + ATP = a 1,2-diacyl-sn-glycero-3-phospho-(1D-myo-inositol-3,4,5-trisphosphate) + ADP + H(+) [RHEA:21292]
Member: phosphatidylinositol-4,5-bisphosphate 3-kinase (EC 2.7.1.153); non-specific serine/threonine protein kinase (EC 2.7.11.1). Genes: PIK3CB (A0A8B7T4F1)
  a 1,2-diacyl-sn-glycero-3-phospho-(1D-myo-inositol-4,5-bisphosphate) + ATP = a 1,2-diacyl-sn-glycero-3-phospho-(1D-myo-inositol-3,4,5-trisphosphate) + ADP + H(+) [RHEA:21292]
  L-seryl-[protein] + ATP = O-phospho-L-seryl-[protein] + ADP + H(+) [RHEA:17989]
Member: phosphatidylinositol-4,5-bisphosphate 3-kinase (EC 2.7.1.153); non-specific serine/threonine protein kinase (EC 2.7.11.1); phosphatidylinositol 3-kinase (EC 2.7.1.137). Genes: PIK3CA (A0A8B7PYS0)
  a 1,2-diacyl-sn-glycero-3-phospho-(1D-myo-inositol-4,5-bisphosphate) + ATP = a 1,2-diacyl-sn-glycero-3-phospho-(1D-myo-inositol-3,4,5-trisphosphate) + ADP + H(+) [RHEA:21292]
  L-seryl-[protein] + ATP = O-phospho-L-seryl-[protein] + ADP + H(+) [RHEA:17989]
  a 1,2-diacyl-sn-glycero-3-phospho-(1D-myo-inositol) + ATP = a 1,2-diacyl-sn-glycero-3-phospho-(1D-myo-inositol-3-phosphate) + ADP + H(+) [RHEA:12709]
  1-octadecanoyl-2-(5Z,8Z,11Z,14Z)-eicosatetraenoyl-sn-glycero-3-phospho-1D-myo-inositol 4,5-bisphosphate + ATP = 1-octadecanoyl-2-(5Z,8Z,11Z,14Z-eicosatetraenoyl)-sn-glycero-3-phospho-(1D-myo-inositol 3,4,5-triphosphate) + ADP + H(+) [RHEA:43396]
  1,2-dioctanoyl-sn-glycero-3-phospho-(1D-myo-inositol-4,5-bisphosphate) + ATP = 1,2-dioctanoyl-sn-glycero-3-phospho-(1D-myo-inositol-3,4,5-trisphosphate) + ADP + H(+) [RHEA:55632]
Member: phosphatidylinositol-4,5-bisphosphate 3-kinase (EC 2.7.1.153); non-specific serine/threonine protein kinase (EC 2.7.11.1); phosphatidylinositol 3-kinase (EC 2.7.1.137). Genes: PIK3CA (A0A8B7PYL3)
  a 1,2-diacyl-sn-glycero-3-phospho-(1D-myo-inositol-4,5-bisphosphate) + ATP = a 1,2-diacyl-sn-glycero-3-phospho-(1D-myo-inositol-3,4,5-trisphosphate) + ADP + H(+) [RHEA:21292]
  L-seryl-[protein] + ATP = O-phospho-L-seryl-[protein] + ADP + H(+) [RHEA:17989]
  1-octadecanoyl-2-(5Z,8Z,11Z,14Z)-eicosatetraenoyl-sn-glycero-3-phospho-1D-myo-inositol 4,5-bisphosphate + ATP = 1-octadecanoyl-2-(5Z,8Z,11Z,14Z-eicosatetraenoyl)-sn-glycero-3-phospho-(1D-myo-inositol 3,4,5-triphosphate) + ADP + H(+) [RHEA:43396]
  a 1,2-diacyl-sn-glycero-3-phospho-(1D-myo-inositol) + ATP = a 1,2-diacyl-sn-glycero-3-phospho-(1D-myo-inositol-3-phosphate) + ADP + H(+) [RHEA:12709]
  1,2-dioctanoyl-sn-glycero-3-phospho-(1D-myo-inositol-4,5-bisphosphate) + ATP = 1,2-dioctanoyl-sn-glycero-3-phospho-(1D-myo-inositol-3,4,5-trisphosphate) + ADP + H(+) [RHEA:55632]
